Protein neddylation in Hondaea fermentalgiana

Class: Protein modification. Proteins placed by automatic annotation (unreviewed entries).

Other members. Genes: FCC1311_034652 (A0A2R5GF49), FCC1311_053832 (A0A2R5GLK6)
